# Protein translocation > chloroplast > thylakoid membrane Tat translocation system > component cpTatC

Organism: Oropetium thomaeum
Source: MapMan bin assignment (PLAZA 5.0)

Genes assigned to this bin (1):
- Ot_Chr3_g25414

Identifier: 23.1.6.1
Parent bin: Protein translocation > chloroplast > thylakoid membrane Tat translocation system
